EMBL GEMs Salegentibacter salegens ACAM 48: Alanine and Aspartate Metabolism
Organism: Salegentibacter salegens ACAM 48
7 reactions and 13 genes.
The model file names no subsystems; reactions are grouped by the subsystem or pathway that their identifiers have in BiGG, VMH, KEGG or MetaCyc, so a group may be only a fragment of its pathway.

1. Alanine racemase, EC 5.1.1.1
   L-Alanine <-> D-Alanine  (cytosol)
   Genes: WP_079735390.1

2. L-alanine transaminase, EC 2.6.1.2
   2-Oxoglutarate + L-Alanine <-> L-Glutamate + Pyruvate  (cytosol)
   Genes: WP_079736340.1

3. Aspartate transaminase, EC 2.6.1.1
   2-Oxoglutarate + L-Aspartate <-> L-Glutamate + Oxaloacetate  (cytosol)
   Genes: WP_079733851.1 or WP_079734843.1 or WP_079736340.1 or WP_079736584.1

4. L-asparaginase, EC 3.5.1.38
   L-Asparagine + H2O -> L-Aspartate + Ammonium  (periplasm)
   Genes: WP_079735184.1

5. L-asparaginase, EC 3.5.1.38
   L-Asparagine + H2O -> L-Aspartate + Ammonium  (cytosol)
   Genes: WP_079735134.1 or WP_079735184.1 or WP_079735351.1

6. Asparagine synthase (glutamine-hydrolysing), EC 6.3.5.4
   L-Aspartate + ATP + L-Glutamine + H2O -> AMP + L-Asparagine + L-Glutamate + H+ + Diphosphate  (cytosol)
   Genes: WP_079733737.1 or WP_079735229.1 or WP_079736034.1 or WP_079736140.1

7. L-aspartate oxidase, EC 1.4.3.2
   L-Aspartate + H2O + O2 -> Hydrogen peroxide + Ammonium + Oxaloacetate  (cytosol)
   Genes: WP_079735070.1